# DNA damage response > nucleotide excision repair (NER) > global genome nucleotide excision repair (GG-NER) > UV-damaged DNA-binding protein (UV-DDB) heterodimer

Organism: Lactuca sativa
Source: MapMan bin assignment (PLAZA 5.0)

DNA damage response > nucleotide excision repair (NER) > global genome nucleotide excision repair (GG-NER) > UV-damaged DNA-binding protein (UV-DDB) heterodimer > ubiquitination complex adapter component DDB1 (1):
- Lsat_1_v5_gn_7_31981

DNA damage response > nucleotide excision repair (NER) > global genome nucleotide excision repair (GG-NER) > UV-damaged DNA-binding protein (UV-DDB) heterodimer > component DDB2 (1):
- Lsat_1_v5_gn_5_171361

Identifier: 14.6.1.3
Parent bin: DNA damage response > nucleotide excision repair (NER) > global genome nucleotide excision repair (GG-NER)
Child terms with annotated genes: DNA damage response > nucleotide excision repair (NER) > global genome nucleotide excision repair (GG-NER) > UV-damaged DNA-binding protein (UV-DDB) heterodimer > ubiquitination complex adapter component DDB1 (1); DNA damage response > nucleotide excision repair (NER) > global genome nucleotide excision repair (GG-NER) > UV-damaged DNA-binding protein (UV-DDB) heterodimer > component DDB2 (1)
